Organism: Heterodermia speciosa. Proteins placed by automatic annotation (unreviewed entries).

Sub-pathway: D-glyceraldehyde 3-phosphate and acetaldehyde from 2-deoxy-alpha-D-ribose 1-phosphate
Step 2 of 2: deoxyribose-phosphate aldolase (EC 4.1.2.4). Genes: HETSPECPRED_007743 (A0A8H3IT47)
  2-deoxy-D-ribose 5-phosphate = D-glyceraldehyde 3-phosphate + acetaldehyde [RHEA:12821]

Pathway: 2-deoxy-D-ribose 1-phosphate degradation (carbohydrate degradation) in Heterodermia speciosa.
